MapMan bin: Cell wall organisation > pectin > homogalacturonan > modification and degradation > pectin methylesterase inhibitor
Species: Brassica oleracea
Database: MapMan bin assignment (PLAZA 5.0)
Identifier: 21.3.1.2.2
Parent bin: Cell wall organisation > pectin > homogalacturonan > modification and degradation

Genes assigned to this bin (4):
BolC5t32301H BolC1t04666H BolC8t47376H BolC1t04668H
